One subsystem of Path2Models BMID000000140497, a genome-scale metabolic model of Krokinobacter sp. (strain 4H-3-7-5): 5 reactions and 2 genes.
The model assigns no subsystems; reactions are grouped by the KEGG pathway of their KEGG reaction, so a group may be only a fragment of its pathway. Arrows are two-way because the pipeline did not curate directions.

1. Plasmanylcholine 2-acylhydrolase, EC 3.1.1.4
   1-alkyl-sn-glycero-3-phosphocholine + fatty acid anion ⇌ 2-acyl-1-alkyl-sn-glycero-3-phosphocholine + H2O  (intracellular)
   Genes: Krodi_2626
   KEGG R07387

2. Acyl-CoA:1-alkyl-sn-glycero-3-phosphocholine O-acyltransferase, EC 2.3.1.23, 2.3.1.63
   1-alkyl-sn-glycero-3-phosphocholine + acyl-CoA ⇌ CoA + 2-acyl-1-alkyl-sn-glycero-3-phosphocholine  (intracellular)
   Genes: Krodi_2626
   KEGG R03438

3. 1-Alkyl-2-acetyl-sn-glycero-3-phosphocholine acetohydrolase, EC 3.1.1.47
   H(+) + 1-alkyl-sn-glycero-3-phosphocholine + acetate ⇌ 1-alkyl-2-acetyl-sn-glycero-3-phosphocholine + H2O  (intracellular)
   Genes: MetaCyc_GHAF_1785_MONOMER
   KEGG R04452

4. Plasmenylethanolamine 2-acylhydrolase, EC 3.1.1.4
   1-(alk-1-enyl)-sn-glycero-3-phosphoethanolamine + fatty acid anion ⇌ 1-(alk-1-enyl)-2-acyl-sn-glycero-3-phosphoethanolamine + H2O  (intracellular)
   Genes: Krodi_2626
   KEGG R07379

5. Acyl-CoA:1-alkenylglycerophosphoethanolamine O-acyltransferase, EC 2.3.1.121
   CoA + 1-(alk-1-enyl)-2-acyl-sn-glycero-3-phosphoethanolamine ⇌ acyl-CoA + 1-(alk-1-enyl)-sn-glycero-3-phosphoethanolamine  (intracellular)
   Genes: Krodi_2626
   KEGG R04413

Subsystem: Ether lipid metabolism